IMP biosynthesis via de novo pathway in Ectothiorhodospira magna

Class: Purine metabolism. Proteins placed by automatic annotation (unreviewed entries).

Sub-pathway: IMP from 5-formamido-1-(5-phospho-D-ribosyl)imidazole-4-carboxamide
Step 1 of 1: IMP cyclohydrolase (EC 3.5.4.10); phosphoribosylaminoimidazolecarboxamide formyltransferase (EC 2.1.2.3). Genes: purH (SAMN05421693_10277, A0A1H8ZCG1)
  IMP + H2O = 5-formamido-1-(5-phospho-D-ribosyl)imidazole-4-carboxamide [RHEA:18445]
  (6R)-10-formyltetrahydrofolate + 5-amino-1-(5-phospho-beta-D-ribosyl)imidazole-4-carboxamide = 5-formamido-1-(5-phospho-D-ribosyl)imidazole-4-carboxamide + (6S)-5,6,7,8-tetrahydrofolate [RHEA:22192]

Sub-pathway: N(1)-(5-phospho-D-ribosyl)glycinamide from 5-phospho-alpha-D-ribose 1-diphosphate
Step 1 of 2: amidophosphoribosyltransferase (EC 2.4.2.14). Genes: purF (SAMN05421693_11570, A0A1H9CZM3)
  5-phospho-beta-D-ribosylamine + L-glutamate + diphosphate = 5-phospho-alpha-D-ribose 1-diphosphate + L-glutamine + H2O [RHEA:14905]
Step 2 of 2: phosphoribosylamine--glycine ligase (EC 6.3.4.13). Genes: purD (SAMN05421693_10278, A0A1H8ZCE0)
  5-phospho-beta-D-ribosylamine + glycine + ATP = N(1)-(5-phospho-beta-D-ribosyl)glycinamide + ADP + phosphate + H(+) [RHEA:17453]

Sub-pathway: N(2)-formyl-N(1)-(5-phospho-D-ribosyl)glycinamide from N(1)-(5-phospho-D-ribosyl)glycinamide (10-formyl THF route)
Step 1 of 1: phosphoribosylglycinamide formyltransferase 1 (EC 2.1.2.2). Genes: purN (SAMN05421693_1245, A0A1H9F1V2)
  N(1)-(5-phospho-beta-D-ribosyl)glycinamide + (6R)-10-formyltetrahydrofolate = N(2)-formyl-N(1)-(5-phospho-beta-D-ribosyl)glycinamide + (6S)-5,6,7,8-tetrahydrofolate + H(+) [RHEA:15053]

Sub-pathway: 5-amino-1-(5-phospho-D-ribosyl)imidazole from N(2)-formyl-N(1)-(5-phospho-D-ribosyl)glycinamide
Step 1 of 2: phosphoribosylformylglycinamidine synthase (EC 6.3.5.3). Genes: purL (SAMN05421693_10354, A0A1H8ZTZ2)
  N(2)-formyl-N(1)-(5-phospho-beta-D-ribosyl)glycinamide + L-glutamine + ATP + H2O = 2-formamido-N(1)-(5-O-phospho-beta-D-ribosyl)acetamidine + L-glutamate + ADP + phosphate + H(+) [RHEA:17129]
Step 2 of 2: phosphoribosylformylglycinamidine cyclo-ligase (EC 6.3.3.1). Genes: purM (SAMN05421693_1246, A0A1H9F1Y6)
  2-formamido-N(1)-(5-O-phospho-beta-D-ribosyl)acetamidine + ATP = 5-amino-1-(5-phospho-beta-D-ribosyl)imidazole + ADP + phosphate + H(+) [RHEA:23032]

Sub-pathway: 5-amino-1-(5-phospho-D-ribosyl)imidazole-4-carboxylate from 5-amino-1-(5-phospho-D-ribosyl)imidazole (N5-CAIR route)
Step 1 of 2: 5-(carboxyamino)imidazole ribonucleotide synthase (EC 6.3.4.18). Genes: purK (SAMN05421693_10591, A0A1H9AJI4)
  5-amino-1-(5-phospho-beta-D-ribosyl)imidazole + hydrogencarbonate + ATP = 5-carboxyamino-1-(5-phospho-D-ribosyl)imidazole + ADP + phosphate + 2 H(+) [RHEA:19317]
Step 2 of 2: 5-(carboxyamino)imidazole ribonucleotide mutase (EC 5.4.99.18). Genes: purE (SAMN05421693_10592, A0A1H9AJ88)
  5-carboxyamino-1-(5-phospho-D-ribosyl)imidazole + H(+) = 5-amino-1-(5-phospho-D-ribosyl)imidazole-4-carboxylate [RHEA:13193]

Sub-pathway: 5-amino-1-(5-phospho-D-ribosyl)imidazole-4-carboxamide from 5-amino-1-(5-phospho-D-ribosyl)imidazole-4-carboxylate
Step 1 of 2: phosphoribosylaminoimidazolesuccinocarboxamide synthase (EC 6.3.2.6). Genes: purC (SAMN05421693_11634, A0A1H9D588)
  5-amino-1-(5-phospho-D-ribosyl)imidazole-4-carboxylate + L-aspartate + ATP = (2S)-2-[5-amino-1-(5-phospho-beta-D-ribosyl)imidazole-4-carboxamido]succinate + ADP + phosphate + 2 H(+) [RHEA:22628]
Step 2 of 2: adenylosuccinate lyase (EC 4.3.2.2). Genes: SAMN05421693_10694 (A0A1H9AV36)
  N(6)-(1,2-dicarboxyethyl)-AMP = fumarate + AMP [RHEA:16853]
  (2S)-2-[5-amino-1-(5-phospho-beta-D-ribosyl)imidazole-4-carboxamido]succinate = 5-amino-1-(5-phospho-beta-D-ribosyl)imidazole-4-carboxamide + fumarate [RHEA:23920]

Sub-pathway: formate from 10-formyl-5,6,7,8-tetrahydrofolate
Step 1 of 1: formyltetrahydrofolate deformylase (EC 3.5.1.10). Genes: purU (SAMN05421693_11320, A0A1H9CB79)
  (6R)-10-formyltetrahydrofolate + H2O = (6S)-5,6,7,8-tetrahydrofolate + formate + H(+) [RHEA:19833]
